MapMan bin: RNA processing > RNA surveillance > exosome complex > associated co-factor activities > exoribonuclease (Dis3/RRP44)
Species: Quercus lobata
Database: MapMan bin assignment (PLAZA 5.0)
Identifier: 16.4.1.2.2
Parent bin: RNA processing > RNA surveillance > exosome complex > associated co-factor activities

Genes assigned to this bin (1):
- EMB2763 (ribonuclease II family protein)
